MapMan bin: Protein biosynthesis > ribosome biogenesis > large ribosomal subunit (LSU) > LSU proteome > component RPL6
Species: Spirodela polyrhiza
Database: MapMan bin assignment (PLAZA 5.0)
Identifier: 17.1.2.1.4
Parent bin: Protein biosynthesis > ribosome biogenesis > large ribosomal subunit (LSU) > LSU proteome

Genes assigned to this bin (2):
- Spipo0G0112700
- Spipo0G0112800
